# Alanine, aspartate and glutamate metabolism - Nitratireductor kimnyeongensis
KEGG pathway nki00250
Organism: Nitratireductor kimnyeongensis (Prokaryotes > Bacteria > Alphaproteobacteria > Nitratireductor)
Genes are placed on KEGG's reference pathway by orthology. The organism may not use every step.
Only part of this genome's gene assignments is listed here.
Class: Metabolism > Amino acid metabolism

Reactions:
* L-Glutamate => 4-Aminobutanoate. L-Glutamate <=> 4-Aminobutanoate + CO2 (R00261, EC 4.1.1.15). Catalysed by glutamate decarboxylase: KW403_07435.
* L-Glutamate <=> Ammonia + 2-Oxoglutarate. L-Glutamate + NADP+ + H2O <=> 2-Oxoglutarate + Ammonia + NADPH + H+ (R00248, EC 1.4.1.13). Catalysed by glutamate synthase (NADPH) large chain: gltB (KW403_03900).
* L-Glutamine + 2-Oxoglutarate => L-Glutamate. 2 L-Glutamate + NADP+ <=> L-Glutamine + 2-Oxoglutarate + NADPH + H+ (R00114, EC 1.4.1.13). Catalysed by glutamate synthase (NADPH) large chain: gltB.
* L-Glutamate => L-Glutamine. ATP + L-Glutamate + Ammonia <=> ADP + Orthophosphate + L-Glutamine (R00253, EC 6.3.1.2). Catalysed by glutamine synthetase: KW403_04375, glnA (KW403_17780), KW403_18835.
* L-Glutamine => Ammonia + L-Glutamate. L-Glutamine + H2O <=> L-Glutamate + Ammonia (R00256, EC 3.5.1.2, 6.3.5.5). Catalysed by carbamoyl-phosphate synthase large subunit: carB (KW403_02385); carbamoyl-phosphate synthase small subunit: carA (KW403_02365); phosphoribosylformylglycinamidine synthase subunit PurQ / glutaminase: purQ (KW403_16325).
* L-Glutamine => Carbamoyl phosphate. 2 ATP + L-Glutamine + HCO3- + H2O <=> 2 ADP + Orthophosphate + L-Glutamate + Carbamoyl phosphate (R00575, EC 6.3.5.5). Catalysed by carbamoyl-phosphate synthase large subunit: carB; carbamoyl-phosphate synthase small subunit: carA.
* L-Glutamine => D-Glucosamine 6-phosphate. L-Glutamine + D-Fructose 6-phosphate <=> L-Glutamate + D-Glucosamine 6-phosphate (R00768, EC 2.6.1.16). Catalysed by glutamine---fructose-6-phosphate transaminase (isomerizing): KW403_07805, glmS (KW403_17640).
* L-Glutamine => 5-Phosphoribosylamine. 5-Phosphoribosylamine + Diphosphate + L-Glutamate <=> L-Glutamine + 5-Phospho-alpha-D-ribose 1-diphosphate + H2O (R01072, EC 2.4.2.14). Catalysed by amidophosphoribosyltransferase: purF (KW403_15190).
* (S)-1-Pyrroline-5-carboxylate <=> L-Glutamate. (S)-1-Pyrroline-5-carboxylate + NAD+ + 2 H2O <=> L-Glutamate + NADH + H+ (R00707, EC 1.2.1.88). Catalysed by RHH-type transcriptional regulator, proline utilization regulon repressor / proline dehydrogenase / delta 1-pyrroline-5-carboxylate dehydrogenase: putA (KW403_16620).
* (S)-1-Pyrroline-5-carboxylate <=> L-Glutamate. (S)-1-Pyrroline-5-carboxylate + NADP+ + 2 H2O <=> L-Glutamate + NADPH + H+ (R00708, EC 1.2.1.88). Catalysed by RHH-type transcriptional regulator, proline utilization regulon repressor / proline dehydrogenase / delta 1-pyrroline-5-carboxylate dehydrogenase: putA.
* Pyruvate => L-Alanine. L-Alanine + NAD+ + H2O <=> Pyruvate + Ammonia + NADH + H+ (R00396, EC 1.4.1.1). Catalysed by alanine dehydrogenase: ald (KW403_01090).
* L-Aspartate <=> Oxaloacetate. L-Aspartate + 2-Oxoglutarate <=> Oxaloacetate + L-Glutamate (R00355, EC 2.6.1.1). Catalysed by aspartate aminotransferase: KW403_02435, KW403_07240.
* L-Aspartate <=> L-Asparagine. ATP + L-Aspartate + L-Glutamine + H2O <=> AMP + Diphosphate + L-Asparagine + L-Glutamate (R00578, EC 6.3.5.4). Catalysed by asparagine synthase (glutamine-hydrolysing): asnB (KW403_04475), KW403_11375.
* N6-(1,2-Dicarboxyethyl)-AMP => Fumarate. N6-(1,2-Dicarboxyethyl)-AMP <=> Fumarate + AMP (R01083, EC 4.3.2.2). Catalysed by adenylosuccinate lyase: purB (KW403_16365).
* L-Aspartate => N-Carbamoyl-L-aspartate. Carbamoyl phosphate + L-Aspartate <=> Orthophosphate + N-Carbamoyl-L-aspartate (R01397, EC 2.1.3.2). Catalysed by aspartate carbamoyltransferase catalytic subunit: KW403_16885.
* N-(L-Arginino)succinate => Fumarate. N-(L-Arginino)succinate <=> Fumarate + L-Arginine (R01086, EC 4.3.2.1). Catalysed by argininosuccinate lyase: argH (KW403_05035), argH (KW403_16750).
